# Crybb3
Organism: Mus musculus (translated from human by orthology)
Identifier: Q9JJU9
Protein name: Beta-crystallin B3

Regulation collected from pathway and interaction resources:
1. Crybb2 (Beta-crystallin B2) activates Crybb3 [SIGNOR; PMID 16319073]
2. E2f4 (Transcription factor E2F4) regulates transcription of Crybb3 [HTRIdb; PMID 17531812]
3. Binding partners, no direction known: Cryba1 [HINT, HPRD, HuRI, IntAct; PMID 17662718, 25416956, 32296183]; Cryba2 [HPRD, SPIKE; PMID 17662718]; Crybb3 [HINT, HPRD; PMID 17662718]